Organism: Canis familiaris

Inferred computationally, by protein orthology, from the curated human pathway; names of forms and residue numbers follow that pathway's proteins.

Steps (the source gives no order):

Step 1: MARCO:ligand is endocytosed
Reaction: MARCO:Ligand [plasma membrane] -> MARCO:Ligand [endocytic vesicle membrane]
Where:
  MARCO:Ligand = complex of MARCO trimer, Ligands of MARCO
  MARCO trimer = complex of 3 6xHC-MARCO
  6xHC-MARCO: with L-cystine (cross-link) at 447, L-cystine (cross-link) at 460, L-cystine (cross-link) at 488
  Ligands of MARCO = any of LPS, LTA, SCGB3A2, Fe2O3 nanoparticle, SiO2 nanoparticle, TiO2 nanoparticle, Unmethylated CpG DNA, cholesterol beta-epoxide
  LPS = lipopolysaccharide
  LTA = lipoteichoic acid
  Fe2O3 nanoparticle = hematite nanoparticle
  SiO2 nanoparticle = silicon dioxide nanoparticle
  TiO2 nanoparticle = titanium dioxide nanoparticle
Evidence (PubMed): 20810988, 16237101

Step 2: MSR1:ligand (SCARA1:ligand, SR-A:ligand) is endocytosed
Reaction: MSR1:Ligand [plasma membrane] -> MSR1:Ligand [endocytic vesicle membrane]
Where:
  MSR1:Ligand = complex of MSR1 (SCARA1) trimer, Ligands of MSR1
  MSR1 (SCARA1) trimer = complex of 3 6xHC-MSR1
  6xHC-MSR1: with L-cystine (cross-link) at 375, L-cystine (cross-link) at 388, L-cystine (cross-link) at 419
  Ligands of MSR1 = any of acetylated LDL, oxidized LDL, Double-stranded RNA, LPS, LTA, AGE adducts:Peptide, APOA1(25-267), lysoPC, PS, PI, CALR, HSP90B1, carrageenan, dextran sulfate, poly(G), poly(I)
  acetylated LDL = complex of AcK-APOB(28-4563), 1500 CHEST, 690 PL, 170 TAGs, 670 CHOL
  AcK-APOB(28-4563): with N6-acetyl-L-lysine
  CHEST = cholesteryl ester
  PL = phospholipid
  TAGs = triglyceride
  CHOL = cholesterol
  oxidized LDL = complex of lysoPC, 10xdHF-10xglutamyl semialdehyde (Pro)-6xL-tyrosine residue-3xOxoH-2xmodified L-lysine residue-N'-formyl-L-kynurenine-APOB(28-4563), 1500 CHEST, hydroxy fatty acid, 690 PL, 170 TAGs, hydroperoxy fatty acid, 7-ketocholesterol, 670 CHOL
  lysoPC = lysophosphatidylcholine
  10xdHF-10xglutamyl semialdehyde (Pro)-6xL-tyrosine residue-3xOxoH-2xmodified L-lysine residue-N'-formyl-L-kynurenine-APOB(28-4563): with L-tyrosine residue at 2665, L-tyrosine residue at 2845, L-tyrosine residue at 4019, L-tyrosine residue at 4531, L-tyrosine residue at 680, L-tyrosine residue at 883, N'-formyl-L-kynurenine at 583, Oxohistidine (from histidine) at 2507, Oxohistidine (from histidine) at 4529, Oxohistidine (from histidine) at 596, dihydroxyphenylalanine (Phe) at 1020, dihydroxyphenylalanine (Phe) at 144, dihydroxyphenylalanine (Phe) at 276, dihydroxyphenylalanine (Phe) at 3295, dihydroxyphenylalanine (Phe) at 3923, dihydroxyphenylalanine (Phe) at 3926, 2 x dihydroxyphenylalanine (Phe) at 4380, dihydroxyphenylalanine (Phe) at 4451, dihydroxyphenylalanine (Phe) at 56, glutamyl semialdehyde (Pro) at 1007, glutamyl semialdehyde (Pro) at 145, glutamyl semialdehyde (Pro) at 2620, glutamyl semialdehyde (Pro) at 2659, glutamyl semialdehyde (Pro) at 3262, glutamyl semialdehyde (Pro) at 3293, glutamyl semialdehyde (Pro) at 3310, glutamyl semialdehyde (Pro) at 3593, glutamyl semialdehyde (Pro) at 65, glutamyl semialdehyde (Pro) at 663, modified L-lysine residue at 2195, modified L-lysine residue at 2208
  AGE adducts:Peptide = complex of AGE adducts, Peptide
  AGE adducts = any of NECML, N(6)-(1-carboxyethyl)-L-lysine
  NECML = N(6)-carboxymethyl-L-lysine
  PS = 3-sn-phosphatidyl-L-serine
  PI = 1-phosphatidyl-1D-myo-inositol(1-)
Evidence (PubMed): 20849212, 20888598, 12763022, 9548586, 10722588, 2251254

Genes (7): APOA1, APOB, CALR, HSP90B1, MARCO, MSR1, SCGB3A2

Pathway: Scavenging by Class A Receptors
Reactome R-CFA-3000480; GO: receptor-mediated endocytosis (GO:0006898)

Part of: Binding and Uptake of Ligands by Scavenger Receptors

Evidence (PubMed): 2300208, 8429029, 19120472, 11820786, 19388903